C5-Branched dibasic acid metabolism - Halobacterium litoreum
KEGG pathway hlu00660
Organism: Halobacterium litoreum (Prokaryotes > Archaea > Methanobacteriota > Halobacterium)
The steps and any description are KEGG's general ones. This genome's genes are matched to them by orthology.
Class: Metabolism > Carbohydrate metabolism

## Isoleucine biosynthesis, pyruvate => 2-oxobutanoate (module M00535, complete in this genome)
(1) Pyruvate => (R)-2-Methylmalate. Acetyl-CoA + Pyruvate + H2O <=> (R)-2-Methylmalate + CoA (R07399, EC 2.3.3.21). Catalysed by (R)-citramalate synthase: LT972_11670.
(2) (R)-2-Methylmalate <=> 2-Methylmaleate. (R)-2-Methylmalate <=> 2-Methylmaleate + H2O (R03896, EC 4.2.1.35). Catalysed by 3-isopropylmalate/(R)-2-methylmalate dehydratase large subunit: leuC (LT972_02510); 3-isopropylmalate/(R)-2-methylmalate dehydratase small subunit: leuD (LT972_02505).
(3) 2-Methylmaleate <=> D-erythro-3-Methylmalate. 2-Methylmaleate + H2O <=> D-erythro-3-Methylmalate (R03898, EC 4.2.1.35). Catalysed by 3-isopropylmalate/(R)-2-methylmalate dehydratase large subunit: leuC; 3-isopropylmalate/(R)-2-methylmalate dehydratase small subunit: leuD.
(4) D-erythro-3-Methylmalate <=> 2-Oxobutanoate. 2-Oxobutanoate + CO2 + NADH + H+ <=> D-erythro-3-Methylmalate + NAD+ (R00994, EC 1.1.1.85). Catalysed by 3-isopropylmalate dehydrogenase: LT972_02500.

## Further reactions
* Pyruvate => (S)-2-Acetolactate. (S)-2-Acetolactate + CO2 <=> 2 Pyruvate (R00226, EC 2.2.1.6). Catalysed by acetolactate synthase I/II/III large subunit: ilvB (LT972_02530); acetolactate synthase I/III small subunit: ilvN (LT972_02525).
* Itaconate <=> Itaconyl-CoA. ATP + Itaconate + CoA <=> ADP + Orthophosphate + Itaconyl-CoA (R02404, EC 6.2.1.5). Catalysed by succinyl-CoA synthetase alpha subunit: sucD (LT972_03590); succinyl-CoA synthetase beta subunit: sucC (LT972_03595).

## Modules complete in this genome
* Isoleucine biosynthesis, pyruvate => 2-oxobutanoate (M00535)
